Polyprenyl Metabolism in Pseudonocardia spinosispora DSM 44797
Subsystem of EMBL GEMs Pseudonocardia spinosispora DSM 44797, a genome-scale metabolic model of Pseudonocardia spinosispora DSM 44797. It holds 4 reactions and 1 gene.
The model file names no subsystems; reactions are grouped by the subsystem or pathway that their identifiers have in BiGG, VMH, KEGG or MetaCyc, so a group may be only a fragment of its pathway.

reaction | equation | compartment | EC | gene rule | PMID
DCPDPS | Farnesyl diphosphate + 7 Isopentenyl diphosphate -> 7 Diphosphate + (E,E,E,E,E,E,E,Z,Z) Decaprenyl diphosphate | cytosol | - | - | -
UDPDPS2 | Isopentenyl diphosphate + (E,E,E,E,E,E,E,Z,Z) Decaprenyl diphosphate -> Diphosphate + Undecaprenyl diphosphate | cytosol | - | WP_037081422.1 | -
DPPS: Decaprenyl synthase | Farnesyl diphosphate + 7 Isopentenyl diphosphate -> 7 Diphosphate + All trans Decaprenyl diphosphate | cytosol | 2.5.1.91 | - | -
UDPDPS: Undecaprenyl-diphosphate synthase | Isopentenyl diphosphate + All trans Decaprenyl diphosphate -> Diphosphate + Undecaprenyl diphosphate | cytosol | - | WP_037081422.1 | -